Paraburkholderia_fungorum_MAG_03__testmultiplegenomes_RAST_fbamodel_SEED_model (TheMEMOLab/SalmonMicrobialGenomeAtlas_SMGA): Glycerophospholipid metabolism
Organism: Paraburkholderia fungorum
5 reactions and 3 genes.
The model file names no subsystems; reactions are grouped by the subsystem or pathway that their identifiers have in BiGG, VMH, KEGG or MetaCyc, so a group may be only a fragment of its pathway.

1. sn-Glycero-3-phosphocholine glycerophosphohydrolase (rxn00758_c0), EC 3.1.4.2, 3.1.4.46
   H2O + Glycerophosphocholine => H+ + Glycerol-3-phosphate + Choline  (cytosol_0)
   Genes: Paraburkholderia_fungorum_MAG_03__testmultiplegenomes.RAST.CDS.4995

2. sn-Glycerol-3-phosphate:NADP+ 2-oxidoreductase (rxn00612_c0), EC 1.1.1.94
   NADP + Glycerol-3-phosphate <=> NADPH + H+ + Glycerone-phosphate  (cytosol_0)
   Genes: Paraburkholderia_fungorum_MAG_03__testmultiplegenomes.RAST.CDS.4969

3. sn-Glycerol-3-phosphate:NAD+ 2-oxidoreductase (rxn00611_c0), EC 1.1.1.8, 1.1.1.94
   NAD + Glycerol-3-phosphate <=> NADH + H+ + Glycerone-phosphate  (cytosol_0)
   Genes: Paraburkholderia_fungorum_MAG_03__testmultiplegenomes.RAST.CDS.4969

4. sn-Glycerol-3-phosphate:(acceptor) 2-oxidoreductase (rxn00616_c0), EC 1.1.5.3, 1.1.99.5
   FAD + H+ + Glycerol-3-phosphate <=> Glycerone-phosphate + FADH2  (cytosol_0)
   Genes: Paraburkholderia_fungorum_MAG_03__testmultiplegenomes.RAST.CDS.4673

5. sn-Glycero-3-phosphoethanolamine glycerophosphohydrolase (rxn01073_c0), EC 3.1.4.2, 3.1.4.46
   H2O + Glycerophosphoethanolamine => H+ + Glycerol-3-phosphate + Aminoethanol  (cytosol_0)
   Genes: Paraburkholderia_fungorum_MAG_03__testmultiplegenomes.RAST.CDS.4995